3-deoxy-D-manno-octulosonate biosynthesis in Croceivirga radicis

Class: Carbohydrate biosynthesis. Proteins placed by automatic annotation (unreviewed entries).

Sub-pathway: 3-deoxy-D-manno-octulosonate from D-ribulose 5-phosphate
Step 2 of 3: 3-deoxy-8-phosphooctulonate synthase (EC 2.5.1.55). Genes: BUL40_12035 (A0A1V6LPQ0)
  D-arabinose 5-phosphate + phosphoenolpyruvate + H2O = 3-deoxy-alpha-D-manno-2-octulosonate-8-phosphate + phosphate [RHEA:14053]
